L-arginine degradation via ADI pathway in Borreliella garinii PBr

Class: Amino-acid degradation. Proteins placed by automatic annotation (unreviewed entries).

Sub-pathway: carbamoyl phosphate from L-arginine
Step 1 of 2: arginine deiminase (EC 3.5.3.6). Genes: arcA (BGAPBR_0870, B7XTP0)
  L-arginine + H2O = L-citrulline + NH4(+) [RHEA:19597]
